# Autophagy - animal - Xiphias gladius (swordfish)
KEGG pathway xgl04140
Organism: Xiphias gladius (swordfish) (Eukaryotes > Animals > Fishes > other Teleostei)
Genes are placed on KEGG's reference pathway by orthology. The organism may not use every step.
Class: Cellular Processes > Transport and catabolism

Autophagy (or macroautophagy) is a cellular catabolic pathway involving in protein degradation, organelle turnover, and non-selective breakdown of cytoplasmic components, which is evolutionarily conserved among eukaryotes and exquisitely regulated. This progress initiates with production of the autophagosome, a double-membrane intracellular structure of reticular origin that engulfs cytoplasmic contents and ultimately fuses with lysosomes for cargo degradation. Autophagy is regulated in response to extra- or intracellular stress and signals such as starvation, growth factor deprivation and ER stress. Constitutive level of autophagy plays an important role in cellular homeostasis and maintains quality control of essential cellular components.

## Interactions and regulation (reference wiring, genes placed by orthology)
* The complex of igf1ra/120790593 [IGF1R] + insb/120802773 [INS]/120802802 [INS] activates irs4b group (irs4b, irs2b, si:ch73-335l21.1, si:ch211-284e13.4, 120798246 [IRS2]).
* The complex of igf1ra/120790593 [IGF1R] + insb/120802773 [INS]/120802802 [INS] indirectly activates kras group (kras, mrasa, rras, rras2, 120792735 [HRAS], zgc:55558).
* irs4b group activates pik3cb group (pik3cb, pik3cd, pik3r3b, pik3r2, pik3r1, 120791340 [PIK3CA_B_D], 120797016 [PIK3CA_B_D], 120799023 [PIK3CA_B_D], 120790713 [PIK3R1_2_3], 120799460 [PIK3R1_2_3], 120805057 [PIK3R1_2_3]).
* pik3cb group activates Phosphatidylinositol-3,4,5-trisphosphate by phosphorylation.
* Phosphatidylinositol-3,4,5-trisphosphate activates pdpk1b.
* pdpk1b activates akt2 group (akt2, akt1, akt3a, akt3b, 120802926 [AKT]) by phosphorylation.
* akt2 group inhibits the complex of tsc2 + tsc1a/tsc1b by phosphorylation.
* The complex of tsc2 + tsc1a/tsc1b inhibits rhebl1/120799345 [RHEB].
* rhebl1/120799345 [RHEB] activates the complex of rptor + deptor/si:dkeyp-97e7.9 + mtor + akt1s1 + mlst8.
* The complex of rptor + deptor/si:dkeyp-97e7.9 + mtor + akt1s1 + mlst8 activates igbp1 and rps6kb1a/120792170 [RPS6KB]/120800006 [RPS6KB].
* The complex of rptor + deptor/si:dkeyp-97e7.9 + mtor + akt1s1 + mlst8 inhibits ulk1a/ulk1b/ulk2 and atg13 by phosphorylation.
* rps6kb1a/120792170 [RPS6KB]/120800006 [RPS6KB] indirectly inhibits irs4b group.
* igbp1 activates ppp2cab/120785263 [PPP2C]/120804825 [PPP2C].
* ppp2cab/120785263 [PPP2C]/120804825 [PPP2C] inhibits ulk1a/ulk1b/ulk2 by dephosphorylation.
* ulk1a/ulk1b/ulk2 activates atg2a/atg2b, rb1cc1, atg13, becn1, ambra1b and smcr8a/smcr8b by phosphorylation.
* ulk1a/ulk1b/ulk2 activates atg14.
* ulk1a/ulk1b/ulk2 binds atg101.
* atg13 activates atg9a/atg9b, atg14 and vmp1/120802117 [VMP1].
* atg13 binds rb1cc1 and atg101.
* rb1cc1 activates atg16l1/atg16l2.
* vmp1/120802117 [VMP1] activates becn1.
* becn1 activates nrbf2b and pik3c3.
* nrbf2b activates pik3c3.
* pik3c3 activates 1-Phosphatidyl-D-myo-inositol by phosphorylation.
* atg14 activates nrbf2b.
* atg14 binds becn1.
* atg2a/atg2b binds wipi2 group (wipi2, wipi1, wdr45b, wdr45, 120794361 [WIPI1_2]).
* wipi2 group activates atg16l1/atg16l2.
* ambra1b activates becn1 by phosphorylation.
* ambra1b activates traf6.
* traf6 activates ulk1a/ulk1b/ulk2 by ubiquitination.
* kras group indirectly activates pdpk1b.
* kras group activates raf1a.
* raf1a activates map2k1/map2k2a/map2k2b by phosphorylation.
* map2k1/map2k2a/map2k2b activates mapk3/mapk1 by phosphorylation.
* mapk3/mapk1 activates the complex of tsc2 + tsc1a/tsc1b by phosphorylation.
* ptenb/ptena inhibits Phosphatidylinositol-3,4,5-trisphosphate by dephosphorylation.
* deptor/si:dkeyp-97e7.9 inhibits mtor.
* The complex of tbk1 + tank activates smcr8a/smcr8b by phosphorylation.
* The complex of c9orf72 + wdr41 + smcr8a/smcr8b activates rab42a group (rab42a, rab39bb, 120790835 [RAB8A], 120798865 [RAB8A], 120802641 [RAB39B]).
* rab42a group binds GDP.
* rab42a group binds GTP.
* rab42a group activates sqstm1.
* rab1ba/120796580 [RAB1A]/120799619 [RAB1A] activates c9orf72.
* c9orf72 binds ulk1a/ulk1b/ulk2, atg13 and rb1cc1.
* hif1al/epas1a/hif1aa indirectly activates ddit4/120796552 [DDIT4] and bnip4/zgc:73226.
* bnip4/zgc:73226 inhibits rhebl1/120799345 [RHEB] and the complex of bcl2b/120789915 [BCL2] + bcl2l1/120783176 [BCL2L1].
* The complex of bcl2b/120789915 [BCL2] + bcl2l1/120783176 [BCL2L1] inhibits becn1.
* ddit4/120796552 [DDIT4] activates the complex of tsc2 + tsc1a/tsc1b.
* prkcda activates mapk9 group (mapk9, mapk8b, mapk8a, mapk10).
* mapk9 group inhibits the complex of bcl2b/120789915 [BCL2] + bcl2l1/120783176 [BCL2L1] by phosphorylation.
* The complex of rraga + rragca/rragcb/rragd activates the complex of rptor + deptor/si:dkeyp-97e7.9 + mtor + akt1s1 + mlst8.
* mlst8 binds mtor.
* stk11 activates prkaa2/prkaa1 by phosphorylation.
* prkaa2/prkaa1 activates the complex of tsc2 + tsc1a/tsc1b by phosphorylation.
* prkaa2/prkaa1 inhibits rptor by phosphorylation.
* rptor binds mtor.
* 120806230 [CAMKK2] activates prkaa2/prkaa1 by phosphorylation.
* map3k7/120795051 [MAP3K7] activates prkaa2/prkaa1 by phosphorylation.
* prkacaa group (prkacaa, prkacba, prkacbb, prkacab) inhibits prkaa2/prkaa1, ulk1a/ulk1b/ulk2, atg13 and gabarapl2 group (gabarapl2, gabarapa, map1lc3a, map1lc3cl, map1lc3b, map1lc3c, zgc:92606, 120793811 [GABARAP]) by phosphorylation.
* prkacaa group activates akt1s1 by phosphorylation.
* akt1s1 inhibits mtor and rptor.
* itpr1b/120807463 [ITPR1] inhibits becn1.
* tp53inp2b/si:ch211-260e23.9 activates vmp1/120802117 [VMP1] and gabarapl2 group.
* stx17 activates atg14.
* supt20h activates atg9a/atg9b.
* sh3glb1a activates uvrag and atg9a/atg9b.
* uvrag indirectly inhibits atg14.
* uvrag activates rubcn and becn1.
* rubcn indirectly inhibits pik3c3.
* ern1/ern2 indirectly activates mapk9 group.
* eif2ak3 activates eif2s1b by phosphorylation.
* eif2ak4 activates eif2s1b by phosphorylation.
* dapk2b group (dapk2b, dapk2a, dapk3, dapk1, si:dkey-240h12.4) activates becn1 by phosphorylation.
* badb inhibits the complex of bcl2b/120789915 [BCL2] + bcl2l1/120783176 [BCL2L1].
* hmgb1b/hmgb1a activates becn1.
* pik3r4 activates pik3c3.
* mtmr4/mtmr3 inhibits 1-Phosphatidyl-1D-myo-inositol 3-phosphate by dephosphorylation.
* 1-Phosphatidyl-1D-myo-inositol 3-phosphate activates wipi2 group and zfyve1/si:ch211-11n16.2/120795152 [ZFYVE1].
* mtmr14 inhibits 1-Phosphatidyl-1D-myo-inositol 3-phosphate by dephosphorylation.
* atg7 activates atg12 and gabarapl2 group.
* atg12 binds atg5.
* atg10 activates atg12.
* atg16l1/atg16l2 binds the complex of atg5 + atg12.
* rab33ba/120799589 [RAB33B]/zgc:101559 activates atg16l1/atg16l2.
* The complex of atg12 + atg5 + atg16l1/atg16l2 activates atg3.
* The complex of atg12 + atg5 + atg16l1/atg16l2 indirectly activates gabarapl2 group.
* atg3 activates gabarapl2 group.
* prkcq indirectly activates gabarapl2 group.
* atg4b group (atg4b, atg4c, atg4da, 120788396 [ATG4]) activates gabarapl2 group.
* 120801162 [CFLAR] inhibits atg3.
* Phosphatidylethanolamine binds gabarapl2 group.
* gabarapl2 group binds sqstm1 group (sqstm1, nbr1b, nbr1a, optn, calcoco2, tax1bp1b, tax1bp1a, wdfy3).
* sqstm1 group binds uba52 group (uba52, rps27a, ubb, 120798943 [RP-L40e], 120806463 [UBB_C]).
* stx17 binds snap29.
* snap29 binds 120805699 [VAMP8]/si:ch73-234b20.5.
* ykt6 binds snap29.
* snap29 binds stx7l.
* gabarapl2 group binds epg5, plekhm1, vps11 group (vps11, vps16, vps18, vps33a, vps39, vps41), birc6 and gorasp2 group (gorasp2, gorasp1a, 120790260 [GORASP], 120801342 [GORASP]).
* epg5 binds 120782914 [RAB7A]/si:dkey-13a21.4/120807567 [RAB7A].
* gorasp2 group binds lamp2/lamp1a/lamp1b.
* vps11 group binds 120782914 [RAB7A]/si:dkey-13a21.4/120807567 [RAB7A].
* plekhm1 binds 120782914 [RAB7A]/si:dkey-13a21.4/120807567 [RAB7A].

## Genes
* 120782914: ras-related protein rab7 [K07897; EC 3.6.5.2]
* mapk3 (120782944): mitogen-activated protein kinase 3 [K04371; EC 2.7.11.24]
* map1lc3a (120783057): microtubule-associated proteins 1A/1B light chain 3A [K10435]
* 120783176: Bcl-2-like 1 (apoptosis regulator Bcl-X) [K04570]
* si:dkeyp-97e7.9 (120783177): DEP domain-containing mTOR-interacting protein [K20402]
* atg7 (120783253): ubiquitin-like modifier-activating enzyme ATG7 isoform X1 [K08337]
* si:dkey-13a21.4 (120783329): ras-related protein rab7 [K07897; EC 3.6.5.2]
* rras (120783704): ras-related protein R-Ras [K07830]
* stx17 (120783803): syntaxin-17 [K08491]
* wipi2 (120783851): WD repeat domain phosphoinositide-interacting protein 2 isoform X1 [K17908]
* deptor (120783885): DEP domain-containing mTOR-interacting protein isoform X1 [K20402]
* zgc:92606 (120783989): gamma-aminobutyric acid receptor-associated protein-like 1 [K08341]
* atg12 (120784031): ubiquitin-like protein ATG12 [K08336]
* pik3r4 (120784164): phosphoinositide 3-kinase regulatory subunit 4 isoform X1 [K08333; EC 2.7.11.1]
* tax1bp1b (120784169): tax1-binding protein 1 homolog B [K21347]
* rragca (120784181): ras-related GTP binding Ca [K16186]
* atg5 (120784189): autophagy protein 5 isoform X1 [K08339]
* prkacaa (120784329): protein kinase, cAMP-dependent, catalytic, alpha, genome duplicate a isoform X1 [K04345; EC 2.7.11.11]
* wipi1 (120784554): WD repeat domain phosphoinositide-interacting protein 1 [K17908]
* igbp1 (120784900): immunoglobulin-binding protein 1 [K17606]
* lamp2 (120784970): lysosome-associated membrane glycoprotein 2 isoform X1 [K06528]
* atg2a (120785208): autophagy-related protein 2 homolog A [K17906]
* nbr1b (120785227): next to BRCA1 gene 1 protein isoform X1 [K17987]
* sqstm1 (120785228): sequestosome-1 isoform X1 [K14381]
* map1lc3cl (120785237): microtubule-associated proteins 1A/1B light chain 3C [K10435]
* 120785263: serine/threonine-protein phosphatase 2A catalytic subunit alpha isoform-like isoform X1 [K04382; EC 3.1.3.16]
* mapk9 (120785433): mitogen-activated protein kinase 9 [K04440; EC 2.7.11.24]
* insb (120785499): preproinsulin b [K04526]
* rab33ba (120785590): RAB33B, member RAS oncogene family a [K07920]
* rragcb (120786076): ras-related GTP binding Cb [K16186]
* si:dkey-240h12.4 (120786102): death-associated protein kinase 2 [K08803; EC 2.7.11.1]
* tax1bp1a (120786114): tax1-binding protein 1 homolog A isoform X1 [K21347]
* rab42a (120786751): ras-related protein Rab-42a [K07925]
* vps16 (120787454): vacuolar protein sorting-associated protein 16 homolog isoform X1 [K20180]
* mtmr14 (120787531): myotubularin-related protein 14 [K18086; EC 3.1.3.64, 3.1.3.95]
* akt1s1 (120787846): uncharacterized protein akt1s1 [K16184]
* ern1 (120788023): serine/threonine-protein kinase/endoribonuclease IRE1 isoform X1 [K08852; EC 2.7.11.1, 3.1.26.-]
* smcr8a (120788047): guanine nucleotide exchange protein smcr8a isoform X1 [K23611]
* 120788396: cysteine protease ATG4 [K08342; EC 3.4.22.-]
* traf6 (120788717): TNF receptor-associated factor 6 [K03175; EC 2.3.2.27]
* map3k7 (120788739): mitogen-activated protein kinase kinase kinase 7 isoform X1 [K04427; EC 2.7.11.25]
* zfyve1 (120788841): zinc finger FYVE domain-containing protein 1 isoform X1 [K17603]
* ctsbb (120789083): cathepsin Bb [K01363; EC 3.4.22.1]
* vps18 (120789247): vacuolar protein sorting-associated protein 18 homolog [K20181]
* stx7l (120789415): syntaxin-7 [K08488]
* eif2s1b (120789439): eukaryotic translation initiation factor 2 subunit 1b [K03237]
* 120789915: apoptosis regulator Bcl-2 [K02161]
* sh3glb1a (120790002): endophilin-B1a [K11248]
* vps41 (120790076): vacuolar protein sorting-associated protein 41 homolog isoform X1 [K20184]
* 120790260: Golgi reassembly-stacking protein [K26797]
* si:ch211-260e23.9 (120790417): tumor protein p53-inducible nuclear protein 2 [K21247]
* uba52 (120790562): ubiquitin-60S ribosomal protein L40 [K02927]
* 120790593: insulin-like growth factor 1 receptor [K05087; EC 2.7.10.1]
* 120790713: phosphoinositide-3-kinase regulatory subunit alpha/beta/delta [K02649]
* prkaa2 (120790754): 5'-AMP-activated protein kinase catalytic subunit alpha-2 [K07198; EC 2.7.11.31]
* prkacba (120790764): protein kinase, cAMP-dependent, catalytic, beta a isoform X1 [K04345; EC 2.7.11.11]
* 120790835: ras-related protein Rab-8A [K07901]
* rubcn (120790864): run domain Beclin-1-interacting and cysteine-rich domain-containing protein isoform X1 [K19330]
* atg4b (120790951): cysteine protease ATG4B [K08342; EC 3.4.22.-]
* map2k2a (120791009): dual specificity mitogen-activated protein kinase kinase 2a [K04369; EC 2.7.12.2]
* pik3r3b (120791111): phosphoinositide-3-kinase, regulatory subunit 3b (gamma) isoform X1 [K02649]
* ctsd (120791202): cathepsin D [K01379; EC 3.4.23.5]
* atg4c (120791226): cysteine protease ATG4C [K08342; EC 3.4.22.-]
* cts12 (120791272): procathepsin L [K01365; EC 3.4.22.15]
* 120791340: phosphatidylinositol-4,5-bisphosphate 3-kinase catalytic subunit alpha/beta/delta [K00922; EC 2.7.1.153]
* rras2 (120791342): ras-related protein R-Ras2 [K07830]
* atg16l1 (120791532): autophagy-related protein 16-1 isoform X1 [K17890]
* hif1al (120791542): hypoxia inducible factor 1 subunit alpha, like [K08268]
* ulk2 (120791644): serine/threonine-protein kinase ULK2 isoform X1 [K08269; EC 2.7.11.1]
* lamp1a (120791655): lysosome-associated membrane glycoprotein 1a [K06528]
* atg16l2 (120791884): autophagy-related protein 16-2 [K20868]
* akt2 (120791894): RAC-beta serine/threonine-protein kinase isoform X1 [K04456; EC 2.7.11.1]
* pik3cb (120791909): phosphatidylinositol 4,5-bisphosphate 3-kinase catalytic subunit beta isoform [K00922; EC 2.7.1.153]
* vmp1 (120792136): vacuole membrane protein 1 [K21248]
* 120792170: ribosomal protein S6 kinase beta-1-like [K04688; EC 2.7.11.1]
* hmgb1b (120792406): high mobility group protein B1b [K10802]
* si:ch211-11n16.2 (120792534): zinc finger FYVE domain-containing protein 1 [K17603]
* 120792735: GTPase HRas [K02833]
* gabarapl2 (120792944): gamma-aminobutyric acid receptor-associated protein-like 2 isoform X1 [K08341]
* igf1ra (120793054): insulin-like growth factor 1a receptor isoform X1 [K05087; EC 2.7.10.1]
* ambra1b (120793063): activating molecule in BECN1-regulated autophagy protein 1b [K17985]
* dapk2b (120793078): death-associated protein kinase 2 isoform X1 [K08803; EC 2.7.11.1]
* map1lc3b (120793273): microtubule-associated proteins 1A/1B light chain 3B [K10435]
* map2k1 (120793562): dual specificity mitogen-activated protein kinase kinase 1 isoform X1 [K04368; EC 2.7.12.2]
* 120793811: GABA(A) receptor-associated protein [K08341]
* kras (120793826): GTPase KRas isoform X1 [K07827]
* nrbf2b (120793961): nuclear receptor-binding factor 2b isoform X1 [K21246]
* calcoco2 (120794036): calcium-binding and coiled-coil domain-containing protein 2 isoform X1 [K21348]
* ddit4 (120794049): DNA damage-inducible transcript 4 protein [K08270]
* epas1a (120794135): endothelial PAS domain-containing protein 1 isoform X1 [K08268]
* becn1 (120794138): beclin-1 isoform X1 [K08334]
* mlst8 (120794307): target of rapamycin complex subunit lst8 [K08266]
* 120794361: autophagy-related protein 18 [K17908]
* mapk8b (120794394): mitogen-activated protein kinase 8 [K04440; EC 2.7.11.24]
* nbr1a (120794547): NBR1 autophagy cargo receptor a isoform X1 [K17987]
* plekhm1 (120794582): pleckstrin homology domain-containing family M member 1 isoform X1 [K23282]
* pdpk1b (120794611): 3-phosphoinositide-dependent protein kinase 1 [K06276; EC 2.7.11.1]
* ptenb (120794730): phosphatidylinositol 3,4,5-trisphosphate 3-phosphatase and dual-specificity protein phosphatase PTEN [K01110; EC 3.1.3.16, 3.1.3.48, 3.1.3.67]
* dapk2a (120794841): death-associated protein kinase 2a isoform X1 [K08803; EC 2.7.11.1]
* wdr45b (120794878): WD repeat domain phosphoinositide-interacting protein 3 [K22991]
* 120795051: mitogen-activated protein kinase kinase kinase 7-like isoform X1 [K04427; EC 2.7.11.25]
* 120795152: zinc finger FYVE domain-containing protein 1 [K17603]
* atg14 (120795174): beclin 1-associated autophagy-related key regulator [K17889]
* atg2b (120795204): autophagy-related protein 2 homolog B [K17906]
* rragd (120795299): ras-related GTP-binding protein D isoform X1 [K16186]
* akt1 (120795320): RAC-alpha serine/threonine-protein kinase [K04456; EC 2.7.11.1]
* eif2ak4 (120795331): eIF-2-alpha kinase GCN2 isoform X1 [K16196; EC 2.7.11.1]
* vps39 (120795515): vam6/Vps39-like protein isoform X1 [K20183]
* ctsl.1 (120795536): cathepsin L.1 [K01365; EC 3.4.22.15]
* c9orf72 (120795632): guanine nucleotide exchange C9orf72 homolog isoform X1 [K23609]
* hif1aa (120795652): hypoxia inducible factor 1 subunit alpha a [K08268]
* atg9a (120795729): autophagy-related protein 9A [K17907]
* eif2ak3 (120795962): eukaryotic translation initiation factor 2-alpha kinase 3 [K08860; EC 2.7.11.1]
* ctsba (120796128): LOW QUALITY PROTEIN: cathepsin B [K01363; EC 3.4.22.1]
* mapk8a (120796205): mitogen-activated protein kinase 8 isoform X1 [K04440; EC 2.7.11.24]
* 120796552: DNA-damage-inducible transcript 4 [K08270]
* 120796580: ras-related protein ORAB-1-like [K07874]
* ptena (120796639): phosphatase and tensin homolog A isoform X1 [K01110; EC 3.1.3.16, 3.1.3.48, 3.1.3.67]
* birc6 (120796749): baculoviral IAP repeat-containing protein 6 [K10586; EC 2.3.2.23]
* akt3a (120796885): RAC-gamma serine/threonine-protein kinase [K04456; EC 2.7.11.1]
* bnip4 (120796891): BCL2 interacting protein 4 [K15464]
* rps27a (120796969): ubiquitin-40S ribosomal protein S27a [K02977]
* 120797016: phosphatidylinositol-4,5-bisphosphate 3-kinase catalytic subunit alpha/beta/delta [K00922; EC 2.7.1.153]
* rab39bb (120797146): RAB39B, member RAS oncogene family b [K07925]
* rab1ba (120797343): zRAB1B, member RAS oncogene family a [K07874]
* badb (120797372): BCL2 associated agonist of cell death b [K02158]
* si:ch73-335l21.1 (120797377): LOW QUALITY PROTEIN: insulin receptor substrate 1-B [K16172]
* pik3c3 (120797631): phosphatidylinositol 3-kinase catalytic subunit type 3 [K00914; EC 2.7.1.137]
* irs4b (120797646): insulin receptor substrate 2 [K07187]
* gabarapa (120797761): GABA(A) receptor-associated protein a [K08341]
* atg13 (120797999): autophagy-related protein 13 isoform X1 [K08331]
* atg3 (120798142): ubiquitin-like-conjugating enzyme ATG3 [K08343]
* 120798246: insulin receptor substrate 2 [K07187]
* atg10 (120798567): ubiquitin-like-conjugating enzyme ATG10 [K17888]
* map2k2b (120798627): dual specificity mitogen-activated protein kinase kinase 2b [K04369; EC 2.7.12.2]
* gorasp2 (120798690): Golgi reassembly-stacking protein 2 isoform X1 [K26797]
* rb1cc1 (120798841): RB1-inducible coiled-coil protein 1 [K17589]
* 120798865: ras-related protein Rab-8A [K07901]
* 120798943: ubiquitin-large subunit ribosomal protein L40e [K02927]
* 120799023: phosphatidylinositol-4,5-bisphosphate 3-kinase catalytic subunit alpha/beta/delta [K00922; EC 2.7.1.153]
* atg9b (120799034): autophagy-related protein 9B isoform X1 [K17907]
* pik3r2 (120799080): phosphatidylinositol 3-kinase regulatory subunit beta [K02649]
* dapk3 (120799243): death-associated protein kinase 3 [K08803; EC 2.7.11.1]
* bcl2b (120799277): apoptosis regulator Bcl-2 [K02161]
* prkacbb (120799292): protein kinase, cAMP-dependent, catalytic, beta b isoform X1 [K04345; EC 2.7.11.11]
* 120799345: Ras homolog enriched in brain [K07208]
* stk11 (120799373): serine/threonine-protein kinase STK11 [K07298; EC 2.7.11.1]
* gorasp1a (120799451): Golgi reassembly-stacking protein 1a [K26797]
* 120799460: phosphoinositide-3-kinase regulatory subunit alpha/beta/delta [K02649]
* 120799589: ras-related protein Rab-33B-like [K07920]
* 120799619: ras-related protein ORAB-1 [K07874]
* rptor (120799911): regulatory-associated protein of mTOR isoform X1 [K07204]
* tsc2 (120799938): tuberin isoform X1 [K07207]
* akt3b (120799943): RAC-gamma serine/threonine-protein kinase [K04456; EC 2.7.11.1]
* 120800006: ribosomal protein S6 kinase beta-2-like [K04688; EC 2.7.11.1]
* smcr8b (120800264): guanine nucleotide exchange protein smcr8b isoform X1 [K23611]
* map1lc3c (120800317): microtubule-associated proteins 1A/1B light chain 3C [K10435]
* ern2 (120800404): serine/threonine-protein kinase/endoribonuclease IRE1 isoform X1 [K08852; EC 2.7.11.1, 3.1.26.-]
* tbk1 (120800421): serine/threonine-protein kinase TBK1 isoform X1 [K05410; EC 2.7.11.10]
* atg4da (120800528): cysteine protease ATG4D [K08342; EC 3.4.22.-]
* prkacab (120800956): cAMP-dependent protein kinase catalytic subunit alpha [K04345; EC 2.7.11.11]
* 120801162: CASP8 and FADD-like apoptosis regulator [K04724]
* irs2b (120801245): insulin receptor substrate 2 [K07187]
* 120801342: Golgi reassembly-stacking protein [K26797]
* prkcq (120801387): protein kinase C theta type isoform X1 [K18052; EC 2.7.11.13]
* mrasa (120801691): ras-related protein M-Ras [K07831]
* lamp1b (120801826): lysosome-associated membrane glycoprotein 1b [K06528]
* tank (120801939): TRAF family member-associated NF-kappa-B activator [K12650]
* zgc:101559 (120801981): ras-related protein Rab-33B isoform X1 [K07920]
* 120802117: vacuole membrane protein 1 [K21248]
* hmgb1a (120802163): high mobility group protein B1a [K10802]
* si:ch211-284e13.4 (120802170): insulin receptor substrate 1-B [K16172]
* supt20h (120802345): transcription factor SPT20 homolog isoform X1 [K21245]
* uvrag (120802387): UV radiation resistance-associated gene protein isoform X1 [K21249]
* mtmr4 (120802397): myotubularin-related protein 4 isoform X1 [K18082; EC 3.1.3.48, 3.1.3.64, 3.1.3.95]
* rps6kb1a (120802434): ribosomal protein S6 kinase beta-1 isoform X1 [K04688; EC 2.7.11.1]
* atg101 (120802441): autophagy-related protein 101 [K19730]
* 120802641: Ras-related protein Rab-39B [K07925]
* 120802773: insulin [K04526]
* ppp2cab (120802780): serine/threonine-protein phosphatase 2A catalytic subunit alpha isoform [K04382; EC 3.1.3.16]
* 120802802: insulin [K04526]
* 120802926: RAC-beta serine/threonine-protein kinase-like [K04456; EC 2.7.11.1]
* vps11 (120803106): vacuolar protein sorting-associated protein 11 homolog [K20179]
* rraga (120803107): ras-related GTP-binding protein A [K16185]
* ubb (120803114): LOW QUALITY PROTEIN: polyubiquitin-B [K08770]
* raf1a (120803375): raf-1 proto-oncogene, serine/threonine kinase a isoform X1 [K04366; EC 2.7.11.1]
* optn (120803432): optineurin isoform X1 [K19946]
* tp53inp2b (120803556): tumor protein p53-inducible nuclear protein 2 [K21247]
* mtor (120803615): serine/threonine-protein kinase mTOR isoform X1 [K07203; EC 2.7.11.1]
* bcl2l1 (120803799): bcl-2-like protein 1 [K04570]
* pik3cd (120804015): phosphatidylinositol 4,5-bisphosphate 3-kinase catalytic subunit delta isoform isoform X1 [K00922; EC 2.7.1.153]
* snap29 (120804714): synaptosomal-associated protein 29 [K08509]
* ykt6 (120804740): synaptobrevin homolog YKT6 [K08516]
* 120804825: serine/threonine-protein phosphatase 2A catalytic subunit beta isoform isoform X1 [K04382; EC 3.1.3.16]
* wdfy3 (120804900): WD repeat and FYVE domain-containing protein 3 [K22262]
* tsc1a (120804922): TSC complex subunit 1a isoform X1 [K07206]
* 120805057: phosphoinositide-3-kinase regulatory subunit alpha/beta/delta [K02649]
* dapk1 (120805065): LOW QUALITY PROTEIN: death-associated protein kinase 1 [K08803; EC 2.7.11.1]
* mapk1 (120805165): mitogen-activated protein kinase 1 [K04371; EC 2.7.11.24]
* epg5 (120805201): ectopic P granules protein 5 homolog [K23883]
* mtmr3 (120805281): myotubularin-related protein 3 isoform X1 [K18082; EC 3.1.3.48, 3.1.3.64, 3.1.3.95]
* ctsla (120805313): cathepsin La [K01365; EC 3.4.22.15]
* 120805699: vesicle-associated membrane protein 8 [K08512]
* vps33a (120805788): vacuolar protein sorting-associated protein 33A [K20182]
* ulk1a (120805825): serine/threonine-protein kinase ULK1a [K21357; EC 2.7.11.1]
* wdr41 (120805953): WD repeat-containing protein 41 isoform X1 [K23610]
* napsa (120806118): napsin-A isoform X1 [K01379; EC 3.4.23.5]
* si:ch73-234b20.5 (120806181): vesicle-associated membrane protein 8 isoform X1 [K08512]
* ulk1b (120806215): serine/threonine-protein kinase ULK1 isoform X1 [K21357; EC 2.7.11.1]
* 120806230: calcium/calmodulin-dependent protein kinase kinase 2 isoform X1 [K07359; EC 2.7.11.17]
* pik3r1 (120806252): phosphatidylinositol 3-kinase regulatory subunit alpha isoform X1 [K02649]
* prkaa1 (120806359): 5'-AMP-activated protein kinase catalytic subunit alpha-1 [K07198; EC 2.7.11.31]
* tsc1b (120806376): TSC complex subunit 1b isoform X1 [K07206]
* wdr45 (120806430): WD repeat domain phosphoinositide-interacting protein 4 [K22991]
* 120806463: polyubiquitin-B [K08770]
* zgc:73226 (120806480): BCL2/adenovirus E1B 19 kDa protein-interacting protein 3 [K15464]
* zgc:55558 (120806506): GTPase KRas [K07827]
* mapk10 (120806753): mitogen-activated protein kinase 10 [K04440; EC 2.7.11.24]
* rhebl1 (120807406): ras homolog, mTORC1 binding like 1 isoform X1 [K07208]
* 120807463: inositol 1,4,5-trisphosphate receptor type 1 isoform X1 [K04958]
* prkcda (120807519): protein kinase C, delta a [K06068; EC 2.7.11.13]
* 120807567: ras-related protein rab7-like [K07897; EC 3.6.5.2]
* itpr1b (120807595): inositol 1,4,5-trisphosphate receptor type 1 isoform X1 [K04958]

## Compounds on the reference map, across all species
GDP; GTP; Phosphatidylethanolamine; 1-Phosphatidyl-D-myo-inositol; 1-Phosphatidyl-1D-myo-inositol 3-phosphate; Phosphatidylinositol-3,4,5-trisphosphate

## Related pathways
* MAPK signaling pathway; Protein processing in endoplasmic reticulum; Lysosome; mTOR signaling pathway; Insulin signaling pathway
